A KEGG organism pathway
Organism: Hydrogenimonas cancrithermarum (Prokaryotes > Bacteria > Campylobacterota > Hydrogenimonas)
Genes are placed on KEGG's reference pathway by orthology. The organism may not use every step.

Genes:
* mutS_1 (HCR_07570): DNA mismatch repair protein MutS [K03555]
* mutS_2 (HCR_19360): endonuclease MutS2 [K07456]
* HCR_02960: DNA helicase [K03657; EC 5.6.2.4]
* HCR_16840: DNA helicase [K03657; EC 5.6.2.4]
* xseA (HCR_08530): exodeoxyribonuclease 7 large subunit [K03601; EC 3.1.11.6]
* HCR_21070: hypothetical protein [K03602; EC 3.1.11.6]
* HCR_19250: hypothetical protein [K10857; EC 3.1.11.-]
* recJ_1 (HCR_12250): single-stranded-DNA-specific exonuclease [K07462; EC 3.1.-.-]
* recJ_2 (HCR_13420): single-stranded-DNA-specific exonuclease [K07462; EC 3.1.-.-]
* ssb (HCR_05860): single-stranded DNA-binding protein [K03111]
* dnaE (HCR_21720): DNA polymerase III subunit alpha [K02337; EC 2.7.7.7]
* dnaN (HCR_13930): DNA polymerase III subunit beta [K02338; EC 2.7.7.7]
* dnaX (HCR_17080): DNA polymerase III subunit gamma/tau [K02343; EC 2.7.7.7]
* HCR_05840: hypothetical protein [K02340; EC 2.7.7.7]
* HCR_05640: DNA polymerase III subunit delta' [K02341; EC 2.7.7.7]
* dnaQ (HCR_09900): DNA polymerase III subunit epsilon [K02342; EC 2.7.7.7]
* HCR_20510: 3'-5' exonuclease [K02342; EC 2.7.7.7]
* ligA (HCR_05610): DNA ligase [K01972; EC 6.5.1.2]

Name of this pathway: Mismatch repair - Hydrogenimonas cancrithermarum
KEGG pathway hcj03430
Class: Genetic Information Processing > Replication and repair
